Chromatin organisation > histone chaperone activities > HIRA histone chaperone complex > component HIRA
Brassica napus, MapMan bin assignment (PLAZA 5.0)

Identifier: 12.2.3.1
Parent bin: Chromatin organisation > histone chaperone activities > HIRA histone chaperone complex

Genes assigned to this bin (2):
- A06p21860
- C03p69110
